flavin biosynthesis II (archaea) in Penicillium griseofulvum
Subsystem of Pgriseofulvum (Penicillium-GEMs), a genome-scale metabolic model of Penicillium griseofulvum. It holds 8 reactions and 7 genes.
The model file names no subsystems; reactions are grouped by the subsystem or pathway that their identifiers have in BiGG, VMH, KEGG or MetaCyc, so a group may be only a fragment of its pathway.

1. no name ENZRXN-16084 (RXN-10057)
   2,5-diamino-6-(5-phospho-D-ribosylamino)pyrimidin-4(3H)-one + NADH + H+ -> NAD+ + 2,5-diamino-6-(5-phospho-D-ribitylamino)pyrimidin-4(3H)-one  (CCO-CYTOSOL)
   Genes: KXG52043.1 or KXG53910.1

2. 2,5-diamino-6-(5-phosphoribitylamino)pyrimidin-4(3H)-one deaminase (RXN-10058)
   H2O + 2,5-diamino-6-(5-phospho-D-ribitylamino)pyrimidin-4(3H)-one + H+ -> 5-amino-6-(5-phospho-D-ribitylamino)uracil + ammonium  (CCO-CYTOSOL)
   Genes: KXG47862.1

3. 5-amino-6-(5-phosphoribitylamino)uracil phosphatase (RIBOPHOSPHAT-RXN)
   H2O + 5-amino-6-(5-phospho-D-ribitylamino)uracil -> 5-amino-6-(D-ribitylamino)uracil + phosphate  (CCO-CYTOSOL)

4. no name LUMAZINESYN-ENZRXN (LUMAZINESYN-RXN)
   5-amino-6-(D-ribitylamino)uracil + 1-deoxy-L-glycero-tetrulose 4-phosphate -> H+ + 2 H2O + phosphate + 6,7-dimethyl-8-(1-D-ribityl)lumazine  (CCO-CYTOSOL)
   Genes: KXG45388.1

5. no name ENZRXN-16072 (RIBOFLAVIN-SYN-RXN)
   2 6,7-dimethyl-8-(1-D-ribityl)lumazine + H+ -> 5-amino-6-(D-ribitylamino)uracil + riboflavin  (CCO-CYTOSOL)
   Genes: KXG45388.1 or KXG45282.1

6. no name ENZRXN-14822 (RXN-9296)
   riboflavin + CTP -> FMN + CDP + H+  (CCO-CYTOSOL)

7. no name ENZRXN66-2719 (FADSYN-RXN)
   FMN + H+ + ATP -> diphosphate + FAD  (CCO-CYTOSOL)
   Genes: KXG52864.1

8. no name ENZRXN-16086 (DIOHBUTANONEPSYN-RXN)
   D-ribulose 5-phosphate -> formate + H+ + 1-deoxy-L-glycero-tetrulose 4-phosphate  (CCO-CYTOSOL)
   Genes: KXG53171.1